Pentose phosphate pathway in Eremothecium gossypii ATCC 10895

Class: Carbohydrate degradation. Proteins placed by automatic annotation (unreviewed entries).

Sub-pathway: D-glyceraldehyde 3-phosphate and beta-D-fructose 6-phosphate from D-ribose 5-phosphate and D-xylulose 5-phosphate (non-oxidative stage)
Step 2 of 3: transaldolase (EC 2.2.1.2). Genes: AGOS_ACL196W (Q75CW2)
  D-sedoheptulose 7-phosphate + D-glyceraldehyde 3-phosphate = D-erythrose 4-phosphate + beta-D-fructose 6-phosphate [RHEA:17053]

Sub-pathway: D-ribulose 5-phosphate from D-glucose 6-phosphate (oxidative stage)
Step 1 of 3: glucose-6-phosphate dehydrogenase (NADP(+)) (EC 1.1.1.49); glucose-6-phosphate dehydrogenase [NAD(P)(+)] (EC 1.1.1.363). Genes: AGOS_ABL206C (Q75E77)
  D-glucose 6-phosphate + NADP(+) = 6-phospho-D-glucono-1,5-lactone + NADPH + H(+) [RHEA:15841]
Step 3 of 3: phosphogluconate dehydrogenase (NADP(+)-dependent, decarboxylating) (EC 1.1.1.44). Genes: AGOS_AFR129W (Q754E1)
  6-phospho-D-gluconate + NADP(+) = D-ribulose 5-phosphate + CO2 + NADPH [RHEA:10116]
